Malonyl-CoA biosynthesis in Pseudomonas aeruginosa UCBPP-PA14

Class: Lipid metabolism. Proteins placed by automatic annotation (unreviewed entries).

Sub-pathway: malonyl-CoA from acetyl-CoA
Step 1 of 1: biotin carboxylase (EC 6.3.4.14). Genes: accC (PA14_64110, A0A0H2ZI43), accC (PA14_71740, A0A0H2ZII0)
  N(6)-biotinyl-L-lysyl-[protein] + hydrogencarbonate + ATP = N(6)-carboxybiotinyl-L-lysyl-[protein] + ADP + phosphate + H(+) [RHEA:13501]
